# Peroxisome - Erythrobacteraceae bacterium WH01K
KEGG pathway ebk04146
Organism: Erythrobacteraceae bacterium WH01K (Prokaryotes > Bacteria > Alphaproteobacteria > unclassified Erythrobacteraceae)
Genes are placed on KEGG's reference pathway by orthology. The organism may not use every step.
Only part of this genome's gene assignments is listed here.
Class: Cellular Processes > Transport and catabolism

Genes:
- PF049_00455: CaiB/BaiF CoA-transferase family protein [K01796; EC 5.1.99.4]
- nudC (PF049_11290): NAD+ diphosphatase [K03426; EC 3.6.1.22]
- PF049_13500: catalase [K03781; EC 1.11.1.6]
